MapMan bin: Protein homeostasis > ubiquitin-proteasome system > ubiquitin-fold protein conjugation > Cullin-based ubiquitylation complexes > SKP1-CUL1-FBX (SCF) E3 ubiquitin ligase complexes > F-BOX substrate adaptor activities
Species: Brassica napus
Database: MapMan bin assignment (PLAZA 5.0)
Identifier: 19.2.2.8.1.4
Parent bin: Protein homeostasis > ubiquitin-proteasome system > ubiquitin-fold protein conjugation > Cullin-based ubiquitylation complexes > SKP1-CUL1-FBX (SCF) E3 ubiquitin ligase complexes
Child terms with annotated genes: Protein homeostasis > ubiquitin-proteasome system > ubiquitin-fold protein conjugation > Cullin-based ubiquitylation complexes > SKP1-CUL1-FBX (SCF) E3 ubiquitin ligase complexes > F-BOX substrate adaptor activities > substrate adaptor (UFO) (1); Protein homeostasis > ubiquitin-proteasome system > ubiquitin-fold protein conjugation > Cullin-based ubiquitylation complexes > SKP1-CUL1-FBX (SCF) E3 ubiquitin ligase complexes > F-BOX substrate adaptor activities > substrate adaptor (EDL) (7); Protein homeostasis > ubiquitin-proteasome system > ubiquitin-fold protein conjugation > Cullin-based ubiquitylation complexes > SKP1-CUL1-FBX (SCF) E3 ubiquitin ligase complexes > F-BOX substrate adaptor activities > substrate adaptor (FBX) (166); Protein homeostasis > ubiquitin-proteasome system > ubiquitin-fold protein conjugation > Cullin-based ubiquitylation complexes > SKP1-CUL1-FBX (SCF) E3 ubiquitin ligase complexes > F-BOX substrate adaptor activities > substrate adaptor (RAE-like) (6)

Protein homeostasis > ubiquitin-proteasome system > ubiquitin-fold protein conjugation > Cullin-based ubiquitylation complexes > SKP1-CUL1-FBX (SCF) E3 ubiquitin ligase complexes > F-BOX substrate adaptor activities > substrate adaptor (UFO) (1):
A08p10880

Protein homeostasis > ubiquitin-proteasome system > ubiquitin-fold protein conjugation > Cullin-based ubiquitylation complexes > SKP1-CUL1-FBX (SCF) E3 ubiquitin ligase complexes > F-BOX substrate adaptor activities > substrate adaptor (EDL) (7):
A05p10460, A03p07140, A04p12050, C04p12860, A02p03030, C03p08130, C04p45700

Protein homeostasis > ubiquitin-proteasome system > ubiquitin-fold protein conjugation > Cullin-based ubiquitylation complexes > SKP1-CUL1-FBX (SCF) E3 ubiquitin ligase complexes > F-BOX substrate adaptor activities > substrate adaptor (FBX) (166):
A08p36110, A09p11180, C03p62920, C07p13230, C04p49930, A03p07310, C09p11140, A08p28960, C05p21340, C01p08250, A06p46630, C04p02490, C08p48500, A03p29440, A02p38240, C04p31230, A07p01860, C09p34450, A02p42850, A01p10310, A03p42040, C08p29620, C05p09520, A03p60200, C05p36270,
C09p27770, A10p04770, C01p38310, A09p42560, A06p09620, A09p47410, A02p11260, A09p53650, C06p27590, A05p02080, A09p49390, A03p60160, A06p30150, C03p57300, C09p12800, C03p36510, A09p29780, C09p42540, A01p28080, A10p15260, A07p33820, C04p38040, C02p35390, A03p30260, C07p05950,
C02p57550, A09p26950, C07p61440, A01p24280, A03p29650, C04p05620, A06p17870, A04p05350, C07p20260, C06p51220, A03p60210, A09p64250, A09p10830, A09p47600, A03p63980, C06p43110, A07p16710, C09p32680, C04p27250, A03p66760, A03p29450, C01p30100, A09p25790, C07p21530, C05p20770,
A04p15640, C07p58110, A10p04730, A01p07610, A07p43350, C08p47860, C08p29670, C07p03220, C03p35590, C06p52070, A08p28580, C01p12260, A07p16820, C07p58120, A04p01010, C08p21420, A07p01550, C09p49770, A09p64680, A06p07910, C02p47130, C09p42490, C01p08260, A07p14640, A10p32250,
C07p29370, C05p11330, A07p42630, A07p13790, C04p14430, A02p25510, C04p37930, A09p21700, C07p24440, A07p25600, A06p00120, A07p43410, A10p10330, C08p20820, C07p28440, A02p29730, A03p34570, C03p35920, C08p31760, C06p31540, C08p29800, C07p58100, A06p09540, C09p37740, A04p11970,
C03p51460, A08p19150, A07p28110, A07p08490, C08p02400, C05p29040, A06p46120, A05p21540, A09p09460, C08p36430, C01p15440, C09p13220, C08p22090, C02p40630, A07p16390, C02p18620, C05p04390, A09p36340, A01p12820, A01p30160, C03p42040, C09p73060, C08p12190, C07p24090, C04p45620,
A02p26050, C07p03210, A02p22010, A03p29660, C03p34250, A03p28340, C03p08380, A02p25680, C02p62780, C01p35560, C03p88610, A09p10860, C07p24600, A04p05190, C07p58070, C06p10530

Protein homeostasis > ubiquitin-proteasome system > ubiquitin-fold protein conjugation > Cullin-based ubiquitylation complexes > SKP1-CUL1-FBX (SCF) E3 ubiquitin ligase complexes > F-BOX substrate adaptor activities > substrate adaptor (RAE-like) (6):
- A09p05510
- A03p00120
- A06p37150
- C09p06010
- C03p00270
- C07p41280
